Trehalose biosynthesis in Frateuria terrea

Class: Glycan biosynthesis. Proteins placed by automatic annotation (unreviewed entries).

Member: alpha,alpha-trehalose-phosphate synthase (UDP-forming) (EC 2.4.1.15). Genes: SAMN04487997_3328 (A0A1H6YNF1)
  D-glucose 6-phosphate + UDP-alpha-D-glucose = alpha,alpha-trehalose 6-phosphate + UDP + H(+) [RHEA:18889]
Member: trehalose-phosphatase (EC 3.1.3.12). Genes: SAMN04487997_3327 (A0A1H6YN97)
  alpha,alpha-trehalose 6-phosphate + H2O = alpha,alpha-trehalose + phosphate [RHEA:23420]
Other members. Genes: SAMN04487997_1989 (A0A1H6UI59)
